One subsystem of SRR22360824_bin.21 (ParkinsonLab/Chicken_microbiome), a genome-scale metabolic model of Candidatus Gallimonas gallistercoris: 3 reactions and 3 genes.

- MTTL + O-Acetyl-L-homoserine → H+ + Acetate + L-Methionine in the cytosol. O-acetyl-L-homoserine:methanethiol 3-amino-3-carboxypropyltransferase (EC 2.5.1.49), encoded by k141_45573_7777_8859.
- O-Acetyl-L-homoserine + H2S → Acetate + Homocysteine in the cytosol. O-acetyl-L-homoserine:hydrogen sulfide S-(3-amino-3-carboxypropyl)transferase (EC 2.5.1.49), encoded by k141_203966_5464_3485.
- O-Acetyl-L-serine + H2S2O3 + trdrd → H+ + Acetate + L-Cysteine + Sulfite + trdox in the cytosol. O3-acetyl-L-serine:thiosulfate 2-amino-2-carboxyethyltransferase (reducing, L-cysteine-forming) (EC 2.5.1.47), encoded by k141_40304_6482_5022.

Genes: k141_45573_7777_8859, k141_203966_5464_3485, k141_40304_6482_5022

Subsystem: S-methyl-5-thio-alpha-D-ribose 1-phosphate degradation II